Organism: Arachis duranensis
Source: PlantRegMap
Method: promoter scan with the factor's binding motif, no further support

Genes with the motif in their promoter (993):
Aradu.007YB, Aradu.01IYU, Aradu.02CFW, Aradu.02NZN, Aradu.033W0, Aradu.0361Y, Aradu.039A1, Aradu.05LIY, Aradu.06GIQ, Aradu.077AT, Aradu.08UAJ, Aradu.097K8, Aradu.09C5G, Aradu.0B5C5, Aradu.0EG1Y, Aradu.0G9H8, Aradu.0GB26, Aradu.0GS9T, Aradu.0QK6U, Aradu.0S6LE, Aradu.0TU0Y, Aradu.0V53F, Aradu.0W3IT, Aradu.0YY6A, Aradu.104Z2,
Aradu.10JS7, Aradu.1138N, Aradu.1223K, Aradu.132XZ, Aradu.134RU, Aradu.13FCM, Aradu.14DW0, Aradu.14HR7, Aradu.14R1N, Aradu.151MH, Aradu.15BWA, Aradu.16C3P, Aradu.16YW2, Aradu.17JBY, Aradu.17ZWJ, Aradu.196BE, Aradu.1C345, Aradu.1DI02, Aradu.1DM8H, Aradu.1E97C, Aradu.1ED5Z, Aradu.1ET1N, Aradu.1G05H, Aradu.1IB0M, Aradu.1J279,
Aradu.1L0ZV, Aradu.1L75J, Aradu.1LK9I, Aradu.1P9QZ, Aradu.1RW4Q, Aradu.1TK55, Aradu.1TL24, Aradu.1UJ85, Aradu.1X3CT, Aradu.1X84T, Aradu.1YP1S, Aradu.20IMG, Aradu.21Y0T, Aradu.220N3, Aradu.22G7E, Aradu.23FEC, Aradu.24A4H, Aradu.25YD7, Aradu.26K9K, Aradu.26REA, Aradu.28K5D, Aradu.29W4J, Aradu.2B55X, Aradu.2IG4B, Aradu.2J11G,
Aradu.2J2B2, Aradu.2J2S3, Aradu.2KH9E, Aradu.2LS1H, Aradu.2M8T2, Aradu.2NW4N, Aradu.2R5AF, Aradu.2S5VQ, Aradu.2VJ1E, Aradu.2X4SQ, Aradu.2Y12I, Aradu.2YF6F, Aradu.2Z3D9, Aradu.30JS6, Aradu.311TY, Aradu.32491, Aradu.33MT0, Aradu.33XI8, Aradu.347A2, Aradu.366M2, Aradu.37SK5, Aradu.39J25, Aradu.3A52X, Aradu.3C61H, Aradu.3DJ3B,
Aradu.3GW6C, Aradu.3H35T, Aradu.3KF1I, Aradu.3LJ8U, Aradu.3M2V6, Aradu.3N57P, Aradu.3R22E, Aradu.3RM48, Aradu.3UM4X, Aradu.3V6M3, Aradu.3ZK92, Aradu.404XL, Aradu.40VD3, Aradu.41SKQ, Aradu.43ER3, Aradu.45Q1G, Aradu.46LB0, Aradu.46VDC, Aradu.4A356, Aradu.4B6K6, Aradu.4E6H2, Aradu.4FG99, Aradu.4IF84, Aradu.4KD1L, Aradu.4KH6I,
Aradu.4LY04, Aradu.4M7VJ, Aradu.4QM78, Aradu.4R3LJ, Aradu.4S1TT, Aradu.4T6AL, Aradu.4T8JK, Aradu.4TR4G, Aradu.4VH05, Aradu.4W183, Aradu.4W3J6, Aradu.4W7RN, Aradu.4W8L7, Aradu.4XE9J, Aradu.50RNX, Aradu.50UH7, Aradu.5104E, Aradu.513WY, Aradu.52SQW, Aradu.52X7T, Aradu.53LCI, Aradu.54930, Aradu.54E80, Aradu.54FFT, Aradu.5849B,
Aradu.58WGM, Aradu.595BH, Aradu.5B5MS, Aradu.5C0FV, Aradu.5E9C0, Aradu.5F6JJ, Aradu.5H3U4, Aradu.5K9IP, Aradu.5L2EG, Aradu.5M40A, Aradu.5N3RR, Aradu.5NM63, Aradu.5Q23Z, Aradu.5R3LB, Aradu.5S7A7, Aradu.5T969, Aradu.5W566, Aradu.5W6FT, Aradu.5YJ61, Aradu.60DJV, Aradu.61Y68, Aradu.61ZU5, Aradu.63KNG, Aradu.63RP0, Aradu.65PX4,
Aradu.66038, Aradu.67K0P, Aradu.68F0Q, Aradu.68R5T, Aradu.6C6CA, Aradu.6C9EJ, Aradu.6HJ8B, Aradu.6HT53, Aradu.6L7HR, Aradu.6N8AN, Aradu.6R588, Aradu.6T93Q, Aradu.6U61V, Aradu.6V4SC, Aradu.6X6HU, Aradu.70QJA, Aradu.714NZ, Aradu.71KHZ, Aradu.71U9H, Aradu.73KAY, Aradu.73YP0, Aradu.7433T, Aradu.745AE, Aradu.74HRM, Aradu.74KVX,
Aradu.74USF, Aradu.75AY8, Aradu.75FTU, Aradu.75IX3, Aradu.75PUH, Aradu.75XZR, Aradu.76EJ2, Aradu.76Z6I, Aradu.773M5, Aradu.780AB, Aradu.79SZB, Aradu.7A6JJ, Aradu.7B67F, Aradu.7B85V, Aradu.7E9IG, Aradu.7H1SC, Aradu.7H4PH, Aradu.7HZ4H, Aradu.7I46P, Aradu.7JR4N, Aradu.7KU2A, Aradu.7N2U0, Aradu.7P8BC, Aradu.7Q0XD, Aradu.7Q4MS,
Aradu.7QC7G, Aradu.7R439, Aradu.7T3KQ, Aradu.7V00N, Aradu.7V3BP, Aradu.7Y21L, Aradu.8025N, Aradu.81T9C, Aradu.81VFH, Aradu.82CQ6, Aradu.82E6Z, Aradu.82LRT, Aradu.82Y0S, Aradu.83I6G, Aradu.83NKD, Aradu.84U8V, Aradu.859VR, Aradu.85JZK, Aradu.86EG6, Aradu.87ANX, Aradu.87GA3, Aradu.87VSM, Aradu.88298, Aradu.8922Y, Aradu.8984E,
Aradu.8D3W5, Aradu.8D42Y, Aradu.8I4EW, Aradu.8M02Z, Aradu.8MI05, Aradu.8P72X, Aradu.8QI3B, Aradu.8XH8T, Aradu.8XU5J, Aradu.8Y3LK, Aradu.8Z3KQ, Aradu.8ZR8X, Aradu.90KXK, Aradu.90NM3, Aradu.916CV, Aradu.93V6U, Aradu.94A7W, Aradu.94T7Q, Aradu.98QDW, Aradu.995X7, Aradu.99F66, Aradu.9A2T0, Aradu.9A372, Aradu.9EZ2R, Aradu.9F1L9,
Aradu.9G0JT, Aradu.9H7UC, Aradu.9JQ04, Aradu.9KW9X, Aradu.9M8EF, Aradu.9PD7U, Aradu.9QG2X, Aradu.9R3M6, Aradu.9RK40, Aradu.9WH3K, Aradu.9X7V6, Aradu.9Z0RX, Aradu.A058G, Aradu.A0BQI, Aradu.A0Z5X, Aradu.A16BS, Aradu.A1H7V, Aradu.A28JW, Aradu.A2F1I, Aradu.A2GGT, Aradu.A2JSU, Aradu.A2JT0, Aradu.A3BC8, Aradu.A3F42, Aradu.A3G59,
Aradu.A527W, Aradu.A6Z9S, Aradu.A7BCC, Aradu.A7GM3, Aradu.A8XBL, Aradu.A92BZ, Aradu.A9JYJ, Aradu.A9N5F, Aradu.AD0UP, Aradu.AG70H, Aradu.AH39E, Aradu.AIF82, Aradu.AIW9R, Aradu.AK2Z5, Aradu.AMI7N, Aradu.AP3A5, Aradu.AP99D, Aradu.ARY9F, Aradu.AS0YA, Aradu.AT4F1, Aradu.AZ96U, Aradu.B039Q, Aradu.B0DQA, Aradu.B1RW3, Aradu.B2ECK,
Aradu.B5TNQ, Aradu.B6UN0, Aradu.B80WC, Aradu.BE884, Aradu.BES66, Aradu.BF9MN, Aradu.BFS6F, Aradu.BI22D, Aradu.BK8YY, Aradu.BL1S9, Aradu.BM69P, Aradu.BN4MX, Aradu.BP50D, Aradu.BP7VP, Aradu.BQ759, Aradu.BR5IL, Aradu.BS1BG, Aradu.BT0KU, Aradu.BTP7B, Aradu.BUY04, Aradu.BV7FJ, Aradu.BVF00, Aradu.BVS0P, Aradu.BZ27F, Aradu.C2F9N,
Aradu.C2RTB, Aradu.C3N87, Aradu.C3Q94, Aradu.C4UQ4, Aradu.C70ST, Aradu.C9H0X, Aradu.C9WV0, Aradu.CA14N, Aradu.CA1EG, Aradu.CHY0L, Aradu.CI09B, Aradu.CI8GN, Aradu.CJ964, Aradu.CJP5L, Aradu.CLL9W, Aradu.CM8HC, Aradu.CN1WR, Aradu.CN3KR, Aradu.D04NJ, Aradu.D0NAW, Aradu.D1NDC, Aradu.D2VEF, Aradu.D32JJ, Aradu.D3JKD, Aradu.D6ANH,
Aradu.D8BS6, Aradu.D8CWI, Aradu.D8TXM, Aradu.D8WXX, Aradu.D9BGT, Aradu.DAK4F, Aradu.DB2L3, Aradu.DB78U, Aradu.DC55P, Aradu.DFE9K, Aradu.DFG4H, Aradu.DM0CN, Aradu.DMI6F, Aradu.DQ5Z9, Aradu.DR03T, Aradu.DS8WF, Aradu.DSK6H, Aradu.DUE28, Aradu.DUR94, Aradu.DW1LC, Aradu.DYR5Y, Aradu.DYR9H, Aradu.DZ2GN, Aradu.DZR3W, Aradu.E0BPX,
Aradu.E0NVE, Aradu.E1M5Z, Aradu.E33FJ, Aradu.E3BM6, Aradu.E3WWA, Aradu.E4PH8, Aradu.E5B2R, Aradu.E6DEX, Aradu.E6J8T, Aradu.E6XL1, Aradu.E6YUV, Aradu.E9XPD, Aradu.EA5QY, Aradu.EC244, Aradu.EHA06, Aradu.EIL53, Aradu.EIT00, Aradu.EK988, Aradu.EL6GV, Aradu.EM8MP, Aradu.ER2FJ, Aradu.ERJ1J, Aradu.ES4UF, Aradu.ETS05, Aradu.EYP74,
Aradu.F0X60, Aradu.F1B2T, Aradu.F1FNP, Aradu.F2QXB, Aradu.F2ZMT, Aradu.F48GW, Aradu.F4IL7, Aradu.F5TUU, Aradu.F6XCQ, Aradu.F9GKE, Aradu.F9SP6, Aradu.FCF70, Aradu.FDJ9D, Aradu.FFA13, Aradu.FI298, Aradu.FKL8T, Aradu.FL5LP, Aradu.FMR9S, Aradu.FN6IF, Aradu.FQ8CE, Aradu.FRW8A, Aradu.FSI5B, Aradu.FV83T, Aradu.FVA73, Aradu.FYC2C,
Aradu.FZ12Q, Aradu.G0CUS, Aradu.G1B43, Aradu.G1J98, Aradu.G1M8H, Aradu.G28UT, Aradu.G54CE, Aradu.G5PJM, Aradu.G69VN, Aradu.G7TZ6, Aradu.G80S0, Aradu.G8ABI, Aradu.G8T76, Aradu.G94RL, Aradu.G9DQQ, Aradu.G9G5G, Aradu.GA95S, Aradu.GD6ZB, Aradu.GDA41, Aradu.GH0GI, Aradu.GH2K1, Aradu.GM0DW, Aradu.GM66A, Aradu.GNT8N, Aradu.GQD5X,
Aradu.GQF6Z, Aradu.GS806, Aradu.GV115, Aradu.GX4Q5, Aradu.GZK47, Aradu.H1H36, Aradu.H1ZYW, Aradu.H22Q5, Aradu.H23BN, Aradu.H2RVW, Aradu.H2TW1, Aradu.H3QTB, Aradu.H53SC, Aradu.H7DF4, Aradu.H9IK5, Aradu.H9YMJ, Aradu.HC4TT, Aradu.HF9XD, Aradu.HI72E, Aradu.HJI9Q, Aradu.HL0PS, Aradu.HMU6L, Aradu.HQX9E, Aradu.HT0U1, Aradu.HTR0R,
Aradu.HUH6K, Aradu.HVG4L, Aradu.HVW3A, Aradu.HW3QJ, Aradu.HWT05, Aradu.HX36X, Aradu.HY0IE, Aradu.I08Z6, Aradu.I1I0G, Aradu.I1J1D, Aradu.I1SW1, Aradu.I3NDS, Aradu.I4L9J, Aradu.I4VPY, Aradu.I610X, Aradu.I6169, Aradu.I6K6Y, Aradu.I82PR, Aradu.I88HR, Aradu.I8GUK, Aradu.I9K2A, Aradu.I9QSB, Aradu.IA52W, Aradu.IBG9B, Aradu.IBY74,
Aradu.IC2R8, Aradu.IDU2U, Aradu.IEW5N, Aradu.IFU5R, Aradu.II5I9, Aradu.II7B4, Aradu.II8BV, Aradu.IIB0P, Aradu.ILV6M, Aradu.IM5C6, Aradu.IME0P, Aradu.IRD09, Aradu.IT29W, Aradu.IX66Z, Aradu.IXF4G, Aradu.IZ0CE, Aradu.J08SD, Aradu.J1P2T, Aradu.J21EA, Aradu.J2BV7, Aradu.J36YA, Aradu.J3TE5, Aradu.J49L2, Aradu.J4K92, Aradu.J5LJF,
Aradu.J6HTG, Aradu.J7QMY, Aradu.J7Y5Y, Aradu.J86YI, Aradu.J8XFK, Aradu.JAL9K, Aradu.JB8YB, Aradu.JBN5K, Aradu.JDP66, Aradu.JFH16, Aradu.JG0ME, Aradu.JI7QV, Aradu.JK9P5, Aradu.JM87E, Aradu.JMF3Y, Aradu.JMX17, Aradu.JQG3M, Aradu.JRH9X, Aradu.JTA11, Aradu.JU0M9, Aradu.JV73Y, Aradu.K17EL, Aradu.K1BVP, Aradu.K1K3V, Aradu.K1K6C,
Aradu.K2Q8R, Aradu.K3RPT, Aradu.K47A7, Aradu.K5CZR, Aradu.K63NX, Aradu.K6EFY, Aradu.K85GV, Aradu.K87HA, Aradu.K8LBG, Aradu.K8NNH, Aradu.K9E4I, Aradu.KA7UV, Aradu.KD75T, Aradu.KHH68, Aradu.KJ4N7, Aradu.KL8FZ, Aradu.KM2RW, Aradu.KM6IR, Aradu.KQC8C, Aradu.KT0CJ, Aradu.KX3FZ, Aradu.KYQ8M, Aradu.KZ4HC, Aradu.L0GI8, Aradu.L0ZIY,
Aradu.L1DQB, Aradu.L1FL0, Aradu.L1TQM, Aradu.L2XCF, Aradu.L3FXW, Aradu.L3GIE, Aradu.L3ISZ, Aradu.L3NMB, Aradu.L3T6C, Aradu.L444P, Aradu.L4Z5B, Aradu.L50NE, Aradu.L5CPQ, Aradu.L5N5V, Aradu.L60QQ, Aradu.L61KF, Aradu.L6Y86, Aradu.L7V0P, Aradu.L839P, Aradu.L8CA4, Aradu.L9R8I, Aradu.LAC79, Aradu.LBT1F, Aradu.LBU25, Aradu.LEC7E,
Aradu.LN5U5, Aradu.LP6X3, Aradu.LP9E6, Aradu.LUG5M, Aradu.LV7AT, Aradu.LX7AK, Aradu.LY4VW, Aradu.M1252, Aradu.M1GLN, Aradu.M1GZN, Aradu.M1RQT, Aradu.M1U5G, Aradu.M20NR, Aradu.M40UP, Aradu.M4U01, Aradu.M5WCG, Aradu.M6A6Z, Aradu.M76LW, Aradu.M7GVG, Aradu.MA4LY, Aradu.MA8JD, Aradu.MAS03, Aradu.MBT6D, Aradu.MF9V2, Aradu.MGI6J,
Aradu.MH3IV, Aradu.MH9NW, Aradu.ML5CY, Aradu.MMU59, Aradu.MNT8K, Aradu.MR205, Aradu.MTE62, Aradu.MV9YZ, Aradu.MVT4J, Aradu.MW1NF, Aradu.N0D0F, Aradu.N105S, Aradu.N1T59, Aradu.N214F, Aradu.N48BB, Aradu.N6JBQ, Aradu.N6KSU, Aradu.N8SDN, Aradu.N9HER, Aradu.N9YSB, Aradu.NA077, Aradu.NA9YP, Aradu.NBY0S, Aradu.NDY9V, Aradu.NI3KM,
Aradu.NJ6Z2, Aradu.NK8UQ, Aradu.NMZ3U, Aradu.NP2GT, Aradu.NP2P2, Aradu.NRC6G, Aradu.NSW78, Aradu.NU2AP, Aradu.NW76R, Aradu.NZ33U, Aradu.P1A1F, Aradu.P1BBN, Aradu.P28BU, Aradu.P2LIW, Aradu.P2TGB, Aradu.P4PR7, Aradu.P5HLK, Aradu.P7TZB, Aradu.P81TA, Aradu.PC9R9, Aradu.PCS1H, Aradu.PD29K, Aradu.PI9QC, Aradu.PJ6U1, Aradu.PK4JR,
Aradu.PKZ0C, Aradu.PP2S4, Aradu.PQ485, Aradu.PQ5FN, Aradu.PQP29, Aradu.PRM39, Aradu.PSJ98, Aradu.PV5AH, Aradu.PV9V4, Aradu.PWT4W, Aradu.PWV09, Aradu.PXA74, Aradu.PYL30, Aradu.Q00GR, Aradu.Q0D7L, Aradu.Q228D, Aradu.Q25BI, Aradu.Q2W1L, Aradu.Q2WGT, Aradu.Q330Y, Aradu.Q3CVS, Aradu.Q4C71, Aradu.Q50YX, Aradu.Q55UA, Aradu.Q5AP0,
Aradu.Q5BFV, Aradu.Q60U2, Aradu.Q6DP3, Aradu.Q6EZA, Aradu.Q75S4, Aradu.Q7BMX, Aradu.Q82AP, Aradu.Q8588, Aradu.Q8TYH, Aradu.Q8W8F, Aradu.Q9ATY, Aradu.Q9HBF, Aradu.QA3MD, Aradu.QA4XY, Aradu.QC4B0, Aradu.QFD13, Aradu.QKC9X, Aradu.QMJ1T, Aradu.QQF5Y, Aradu.QR4H0, Aradu.QT6LK, Aradu.QUR5S, Aradu.QVJ1Y, Aradu.QVN0R, Aradu.QWP4U,
Aradu.QX6MG, Aradu.QXB0J, Aradu.QXN9V, Aradu.R0QSC, Aradu.R1EZK, Aradu.R1S51, Aradu.R1YCF, Aradu.R2KYB, Aradu.R2NTM, Aradu.R403Z, Aradu.R44P3, Aradu.R4PPG, Aradu.R4XLV, Aradu.R5AUE, Aradu.R5U69, Aradu.R700S, Aradu.R8UZU, Aradu.R8Z9M, Aradu.R97B5, Aradu.R9HS1, Aradu.R9K0P, Aradu.R9ZBJ, Aradu.RA7PE, Aradu.RB04H, Aradu.RB14Z,
Aradu.RBT52, Aradu.RE1YM, Aradu.RE7RU, Aradu.RF92Q, Aradu.RFH8Y, Aradu.RG1TI, Aradu.RI7MX, Aradu.RKU3Q, Aradu.RL0NG, Aradu.RN59F, Aradu.RPM74, Aradu.RQ9JK, Aradu.RQR0D, Aradu.RUK3P, Aradu.S0HI3, Aradu.S118M, Aradu.S1SG6, Aradu.S2I71, Aradu.S39IQ, Aradu.S3YJN, Aradu.S4UH1, Aradu.S4V52, Aradu.S7S1Y, Aradu.S7SVA, Aradu.S7Z97,
Aradu.SC3I7, Aradu.SDR3Z, Aradu.SF8G0, Aradu.SG4XX, Aradu.SR13Z, Aradu.SSN7P, Aradu.ST036, Aradu.STM8E, Aradu.SUS70, Aradu.SW1CB, Aradu.SX0Q7, Aradu.T04DC, Aradu.T09Z3, Aradu.T1NFP, Aradu.T33AE, Aradu.T3D4F, Aradu.T3Z68, Aradu.T59KJ, Aradu.T6TJ5, Aradu.T7NUG, Aradu.T7VZ4, Aradu.T83W1, Aradu.T88IX, Aradu.T9UN0, Aradu.TA3SA,
Aradu.TB877, Aradu.TDR0L, Aradu.TF3BS, Aradu.TF4C3, Aradu.TG6JS, Aradu.TGL7C, Aradu.TH8FL, Aradu.TH8XP, Aradu.TM0DS, Aradu.TN0B1, Aradu.TS1MI, Aradu.TS5IT, Aradu.TU38H, Aradu.TU52P, Aradu.U012P, Aradu.U0LB0, Aradu.U1XFT, Aradu.U2639, Aradu.U338T, Aradu.U3N78, Aradu.U4FC5, Aradu.U4ZU0, Aradu.U5A8Y, Aradu.U5WQ0, Aradu.U677M,
Aradu.U7SFR, Aradu.U808N, Aradu.U912Y, Aradu.U97E0, Aradu.UA6F6, Aradu.UCD4A, Aradu.UD253, Aradu.UGD4H, Aradu.UIY3A, Aradu.UMP23, Aradu.UP0S8, Aradu.URZ86, Aradu.USC1D, Aradu.UV33A, Aradu.UWD0E, Aradu.UX1RD, Aradu.UX6F3, Aradu.UXN6T, Aradu.UXT01, Aradu.UY551, Aradu.UZ2DQ, Aradu.UZJ83, Aradu.V1L1H, Aradu.V1YHS, Aradu.V3AZX,
Aradu.V3BPK, Aradu.V5ZRQ, Aradu.V6U4I, Aradu.V71SK, Aradu.V7MMF, Aradu.V7PYQ, Aradu.V93IK, Aradu.V9VCU, Aradu.VA5QQ, Aradu.VB0PQ, Aradu.VB4H3, Aradu.VB6WV, Aradu.VF73R, Aradu.VG3CJ, Aradu.VGU9S, Aradu.VH19Q, Aradu.VIW1E, Aradu.VKF10, Aradu.VLR60, Aradu.VP0KA, Aradu.VSQ1I, Aradu.VT1TS, Aradu.VU660, Aradu.VW5I8, Aradu.VXJ11,
Aradu.VXU17, Aradu.W0ILV, Aradu.W0P9E, Aradu.W29IQ, Aradu.W3M4K, Aradu.W4P5R, Aradu.W67TR, Aradu.W7K6X, Aradu.W8I01, Aradu.WDP9S, Aradu.WE7L7, Aradu.WG6C7, Aradu.WP44P, Aradu.WRQ70, Aradu.WUH7T, Aradu.WYK0Z, Aradu.X1IG8, Aradu.X1RR8, Aradu.X5CSZ, Aradu.X5Y05, Aradu.X62Q9, Aradu.X65QF, Aradu.X6QN1, Aradu.X7LCD, Aradu.X7QZC,
Aradu.X7XG2, Aradu.X8RD5, Aradu.XAB7K, Aradu.XD1IH, Aradu.XD7EH, Aradu.XFQ8L, Aradu.XFR5L, Aradu.XI9S9, Aradu.XKY0F, Aradu.XN3IU, Aradu.XRA1G, Aradu.XVQ98, Aradu.XW267, Aradu.Y0AR8, Aradu.Y11EH, Aradu.Y1F6Q, Aradu.Y3I8Z, Aradu.Y4HIG, Aradu.Y4NA5, Aradu.Y5NIC, Aradu.Y64WA, Aradu.Y66P0, Aradu.Y7IE8, Aradu.Y876Y, Aradu.Y878S,
Aradu.YEI2H, Aradu.YGK3H, Aradu.YK91A, Aradu.YLV00, Aradu.YN1Y7, Aradu.YWC0U, Aradu.YY1SC, Aradu.YZ79C, Aradu.Z0DDM, Aradu.Z0IHE, Aradu.Z3QT7, Aradu.Z4EVV, Aradu.Z4NMT, Aradu.Z4TL3, Aradu.Z58ZW, Aradu.Z5B3Q, Aradu.Z5Y8Q, Aradu.Z5ZY7, Aradu.Z6RV7, Aradu.Z88QI, Aradu.Z8JSI, Aradu.Z8VLV, Aradu.ZB2AT, Aradu.ZB9LK, Aradu.ZC5ID,
Aradu.ZD4RH, Aradu.ZD7QJ, Aradu.ZD9KZ, Aradu.ZH6RA, Aradu.ZHD9S, Aradu.ZI52D, Aradu.ZI7JF, Aradu.ZM6V8, Aradu.ZN6JM, Aradu.ZQ8HD, Aradu.ZQT6A, Aradu.ZT7JJ, Aradu.ZU0KH, Aradu.ZX248, Aradu.ZX8WQ, Aradu.ZY91A, Aradu.ZYC9K, Aradu.ZZ8AW

Regulon: Aradu.V6ZNL targets
